# Quorum sensing - Cellulomonas wangleii
KEGG pathway cwan02024
Organism: Cellulomonas wangleii (Prokaryotes > Bacteria > Actinomycetota > Cellulomonas)
Genes are placed on KEGG's reference pathway by orthology. The organism may not use every step.
Class: Cellular Processes > Cellular community - prokaryotes

Quorum sensing (QS) is a regulatory system that allows bacteria to share information about cell density and adjust gene expression accordingly. All QS bacteria produce and release chemical signal molecules called autoinducers (AIs) that increase in concentration as a function of cell density. The most commonly studied AIs belong to one of the following three categories: acylated homoserine lactones, also referred to as AI-1, used by Gram-negative bacteria; peptide signals, used by Gram-positive bacteria; and AI-2, used by both Gram-negative and Gram-positive bacteria. QS can be divided into at least 4 steps: production of AIs by the bacterial cell; release of AIs, either actively or passively, into the surrounding environment; recognition of AIs by specific receptors; and leading to changes in gene regulation once they exceed a threshold concentration. The processes controlled by QS include virulence, competence, conjugation, antibiotic production, motility, sporulation, and biofilm formation.

Interactions and regulation (reference wiring, genes placed by orthology):
Key: -> activation, -| inhibition, => induced expression, =| repressed expression, --- binding, -+- dissociation, ..> indirect effect, -/- lost interaction, ... state change.
KG103_06575 [luxS] is linked to R-THMF (relation type not given)

Genes:
KG103_06575: S-ribosylhomocysteine lyase [K07173; EC 4.4.1.21]
KG103_10120: anthranilate synthase component I [K01657; EC 4.1.3.27]
KG103_00185: 3-deoxy-7-phosphoheptulonate synthase class II [K01626; EC 2.5.1.54]
KG103_10595: 3-deoxy-7-phosphoheptulonate synthase class II [K01626; EC 2.5.1.54]
KG103_16540: response regulator transcription factor [K07667]
KG103_14940: glutamate decarboxylase [K01580; EC 4.1.1.15]
KG103_14955: glutamate decarboxylase [K01580; EC 4.1.1.15]
KG103_14935: amino acid permease [K20265]
KG103_14950: amino acid permease [K20265]
KG103_10030: ABC transporter substrate-binding protein [K01999]
KG103_18385: ABC transporter substrate-binding protein [K01999]
KG103_10010: branched-chain amino acid ABC transporter permease [K01997]
KG103_18395: branched-chain amino acid ABC transporter permease [K01997]
KG103_10015: branched-chain amino acid ABC transporter permease [K01998]
KG103_18390: branched-chain amino acid ABC transporter permease [K01998]
KG103_10020: ABC transporter ATP-binding protein [K01995]
KG103_18405: ABC transporter ATP-binding protein [K01995]
KG103_10025: ABC transporter ATP-binding protein [K01996]
KG103_18400: ABC transporter ATP-binding protein [K01996]
KG103_11475: polysaccharide lyase family 1 protein [K01728; EC 4.2.2.2]
KG103_06100: AMP-binding protein [K01897; EC 6.2.1.3]
KG103_07105: long-chain fatty acid--CoA ligase [K01897; EC 6.2.1.3]
KG103_10620: long-chain fatty acid--CoA ligase [K01897; EC 6.2.1.3]
KG103_18380: long-chain fatty acid--CoA ligase [K01897; EC 6.2.1.3]
KG103_15940: Crp/Fnr family transcriptional regulator [K10914]
KG103_14245: cellulase family glycosylhydrolase [K01218; EC 3.2.1.78]
ribD (KG103_09440): bifunctional diaminohydroxyphosphoribosylaminopyrimidine deaminase/5-amino-6-(5-phosphoribosylamino)uracil reductase RibD [K11752; EC 3.5.4.26, 1.1.1.193]
KG103_09015: ABC transporter substrate-binding protein [K15580]
KG103_09020: ABC transporter permease [K15581]
KG103_09025: ABC transporter permease [K15582]
KG103_09030: ABC transporter ATP-binding protein [K10823, K15583]
KG103_09960: ABC transporter ATP-binding protein [K10823, K15583]
KG103_06975: ABC transporter substrate-binding protein [K02035]
KG103_09975: ABC transporter substrate-binding protein [K02035]
KG103_06970: ABC transporter permease [K02033]
KG103_09970: ABC transporter permease [K02033]
KG103_06965: ABC transporter permease [K02034]
KG103_09965: ABC transporter permease [K02034]
KG103_05135: ABC transporter ATP-binding protein [K02031, K02032]
KG103_06960: ABC transporter ATP-binding protein [K02031]
yidC (KG103_18655): membrane protein insertase YidC [K03217]
secE (KG103_13505): preprotein translocase subunit SecE [K03073]
secG (KG103_09850): preprotein translocase subunit SecG [K03075]
secY (KG103_13260): preprotein translocase subunit SecY [K03076]
secA (KG103_11770): preprotein translocase subunit SecA [K03070; EC 7.4.2.8]
ftsY (KG103_07385): signal recognition particle-docking protein FtsY [K03110]
ffh (KG103_07405): signal recognition particle protein [K03106; EC 3.6.5.4]

Compounds on the reference map, across all species:
Oxygen; Orthophosphate; Sulfate; Succinate semialdehyde; 4-Aminobutanoate; L-Noradrenaline; L-Adrenaline; L-Fucose; N-Butyryl-L-homoserine lactone; N-(3-Oxooctanoyl)homoserine lactone; N-Heptanoylhomoserine lactone; N-(3-Hydroxy-7-cis-tetradecenoyl)homoserine lactone; 2-Heptyl-3-hydroxy-quinolone; AI-2; 3',5'-Cyclic diGMP; CAI-1; N-Acyl-L-homoserine lactone; cis-11-Methyl-2-dodecenoic acid; 2-Heptyl-4(1H)-quinolone; N-(4-Coumaroyl)-L-homoserine lactone; (4S)-4-Hydroxy-5-phosphooxypentane-2,3-dione; N-(3-Hydroxybutanoyl)-L-homoserine lactone; N-Hexanoyl-L-homoserine lactone; N-(3-Oxohexanoyl)-L-homoserine lactone; N-Octanoyl-L-homoserine lactone; N-3-Hydroxyoctanoyl-L-homoserine lactone; N-3-Oxo-dodecanoyl-L-homoserine lactone; cis-2-Dodecenoic acid; AIP-1; CSP; CSP; Blp; SHP2; SHP3; cCF10; iCF10; cAD1; iAD1; ComX pheromone; PhrA pentapeptide; PhrC pentapeptide; PhrE pentapeptide; PhrF pentapeptide; PhrG pentapeptide; PhrH pentapeptide; PhrK pentapeptide; NprX peptide; PapR peptide; AIP-2; AIP-3; AIP-4; AgrD peptide; AgrD1 peptide; GBAP; R-THMF

Related pathways:
Phenazine biosynthesis; Flagellar assembly
